Pathway: Chloroalkane and chloroalkene degradation - Vibrio campbellii ATCC BAA-1116
KEGG pathway vha00625
Organism: Vibrio campbellii ATCC BAA-1116 (Prokaryotes > Bacteria > other Gammaproteobacteria > Vibrio)
The steps and any description are KEGG's general ones. This genome's genes are matched to them by orthology.
Class: Metabolism > Xenobiotics biodegradation and metabolism

Reactions
  trans-3-Chloro-2-propene-1-ol => trans-3-Chloroallyl aldehyde. trans-3-Chloro-2-propene-1-ol + NAD+ <=> trans-3-Chloroallyl aldehyde + NADH + H+ (R05233, EC 1.1.1.1). Catalysed by S-(hydroxymethyl)glutathione dehydrogenase / alcohol dehydrogenase: VIBHAR_06925; acetaldehyde dehydrogenase / alcohol dehydrogenase: VIBHAR_03018; alcohol dehydrogenase: VIBHAR_05412.
  cis-3-Chloro-2-propene-1-ol => cis-3-Chloroallyl aldehyde. cis-3-Chloro-2-propene-1-ol + NAD+ <=> cis-3-Chloroallyl aldehyde + NADH + H+ (R05234, EC 1.1.1.1). Catalysed by S-(hydroxymethyl)glutathione dehydrogenase / alcohol dehydrogenase: VIBHAR_06925; acetaldehyde dehydrogenase / alcohol dehydrogenase: VIBHAR_03018; alcohol dehydrogenase: VIBHAR_05412.
